Exchange and demand reactions in Hymenobacter coccineus CCM 8649
Subsystem of EMBL GEMs Hymenobacter coccineus CCM 8649, a genome-scale metabolic model of Hymenobacter coccineus CCM 8649. It holds 155 reactions.

Boundary reactions, extracellular space, both ways: D-Glucose; H2O; H+; 2-Phosphoglycolate; L-Leucine; 3-Oxoadipate; 4-Hydroxybenzaldehyde; 4-Hydroxy-benzyl alcohol; Chloride; 5-Methylthio-D-ribose; L-Arabinose; Alpha-L-Arabinan (3 subunits); Acetaldehyde; Acetate; N-Acetylneuraminate; Phosphate; Adenosine; Inosine; Ammonium; Adenine; 2-Oxoglutarate; L-Malate; L-Asparagine; D-Alanine; L-Glutamine; L-Arginine; Cys-Gly; Maltose; Amylose (n=300 repeat units, alpha-1,4-glc); D Arabinose; Fe3+; L-Lysine; Ornithine; L-Aspartate; Potassium; L-Proline; Cellobiose; Methanol; Butyrate (n-C4:0); Calcium; Citrate; Magnesium; Mn2+; Co2+; Zinc; Succinate; Formate; Oxalate; CO2; Cu2+; Cyanate; O2; L-Glutamate; Cytidine; Diacetyl; Deoxyadenosine; Deoxyinosine; Decanoate (n-C10:0); Deoxycytidine; Deoxyguanosine; Deoxyribose; Deoxyuridine; Phosphoethanolamine KDO(2)-lipid (A); D-Galacturonate; Ethanolamine; Ethanesulfonate; Ethanol; H2; Fe2+; Fe-enterobactin; Folate; L-Fucose; Fumarate; Sn-Glycero-3-phosphoethanolamine; Glycerophosphoglycerol; D-Galactose; D-Galactarate; Galactomannan(n=4 repeat units mannose, alpha-1,4 man); Galactomannan (n=600 repeat units mannose, alpha-1,4 man); Galactomannan(n=6 repeat units mannose, alpha-1,4 man); Reduced glutathione; D-Glucuronate; Beta-1,3/1,4-glucan (Barley, n=6, Glc beta1->3,4 Glc); Beta-1,3/1,4-glucan (Barley, n=4, Glc beta1->3,4 Glc); Glycerol 3-phosphate; D-Glyceraldehyde; Glycine betaine; Glycogen (n=1500 repeat units) (glc alpha 1,4/6 glc); Glycerol; 4-Amino-4-deoxy-L-arabinose modified core oligosaccharide lipid A (G. metallireducens, variant 2); Guanosine; Oxidized glutathione; Hydrogen peroxide; Guanine; Hydrogen sulfide; Hexanesulfonate; 4-Hydroxyphenylacetate; Hypoxanthine; Taurine; L-Isoleucine; Indole; Myo-Inositol; Isethionic acid; KDO(2)-lipid IV(A); Alpha L Arabinan; Lactose; Laminaribiose; Laminarin (n=30 repeat units, beta -1,3 glc); L-Lyxose; Maltoheptaose; Maltohexaose; Mannotetraose; Melibiose; Undecaprenyl diphosphate; Methanesulfonate; NMN; Nitrite; Nitrate; Uridine; (O16 antigen)x4 core oligosaccharide lipid A; Octanoate (n-C8:0); Phenylacetic acid; Phthiocerol dimycocerosate A (Mtb); Propionate (n-C3:0); Putrescine; Pyridoxine; Pyruvate; Sulfate; Urate; L-Valine; Raffinose; Ribitol; Spermidine; Urea; L-Rhamnose; Salmochelin-S4; Shikimate; Sulfite; Sulfur; Thymidine; Trehalose; Thiosulfate; Undecaprenyl phosphate; Xanthosine; Xylan (12 backbone units, 3 glcur side chain); Xylan (4 backbone units, 1 glcur side chain); Xylan (8 backbone units, 2 glcur side chain); Xylotriose; D-Xylose; Xylobiose.
Boundary reactions, cytosol, leaves the system: 4-Hydroxy-benzyl alcohol; 5'-deoxyribose; Heme O; Lipoate (protein bound); Siroheme.